EMBL GEMs Dyella japonica UNC79MFTsu3 2: Cofactor and Prosthetic Group Biosynthesis
Organism: Dyella japonica UNC79MFTsu3 2
129 reactions and 111 genes.
The model file names no subsystems; reactions are grouped by the subsystem or pathway that their identifiers have in BiGG, VMH, KEGG or MetaCyc, so a group may be only a fragment of its pathway.

1. 4-aminobenzoate synthase (ADCL), EC 4.1.3.38
   4-amino-4-deoxychorismate => 4-Aminobenzoate + H+ + Pyruvate  (cytosol)
   Genes: WP_026634446.1 or WP_035322849.1

2. Dihydropteroate synthase (DHPS2), EC 2.5.1.15
   4-Aminobenzoate + 6-hydroxymethyl-dihydropterin pyrophosphate => Dihydropteroate + Diphosphate  (cytosol)
   Genes: WP_035323816.1

3. Dihydrofolate synthase (DHFS), EC 6.3.2.17
   ATP + Dihydropteroate + L-Glutamate => ADP + 7,8-Dihydrofolate + H+ + Phosphate  (cytosol)
   Genes: WP_026634560.1

4. Dihydrofolate reductase (DHFR), EC 1.5.1.3
   7,8-Dihydrofolate + H+ + NADPH <=> NADP+ + 5,6,7,8-Tetrahydrofolate  (cytosol)
   Genes: WP_026633492.1

5. 1-deoxy-D-xylulose 5-phosphate synthase (DXPS), EC 2.2.1.7
   Glyceraldehyde 3-phosphate + H+ + Pyruvate => CO2 + 1-deoxy-D-xylulose 5-phosphate  (cytosol)
   Genes: WP_026635668.1

6. 1-deoxy-D-xylulose reductoisomerase (DXPRIi), EC 1.1.1.267
   1-deoxy-D-xylulose 5-phosphate + H+ + NADPH => 2-C-methyl-D-erythritol 4-phosphate + NADP+  (cytosol)
   Genes: WP_026635885.1

7. 2-C-methyl-D-erythritol 4-phosphate cytidylyltransferase (MEPCT), EC 2.7.7.60
   2-C-methyl-D-erythritol 4-phosphate + CTP + H+ => 4-(cytidine 5'-diphospho)-2-C-methyl-D-erythritol + Diphosphate  (cytosol)
   Genes: WP_026634528.1

8. 4-(cytidine 5'-diphospho)-2-C-methyl-D-erythritol kinase (CDPMEK), EC 2.7.1.148
   4-(cytidine 5'-diphospho)-2-C-methyl-D-erythritol + ATP => 2-phospho-4-(cytidine 5'-diphospho)-2-C-methyl-D-erythritol + ADP + H+  (cytosol)
   Genes: WP_026636686.1

9. 2-C-methyl-D-erythritol 2,4-cyclodiphosphate synthase (MECDPS), EC 4.6.1.12
   2-phospho-4-(cytidine 5'-diphospho)-2-C-methyl-D-erythritol => 2-C-methyl-D-erythritol 2,4-cyclodiphosphate + CMP  (cytosol)
   Genes: WP_026634527.1

10. 2C-methyl-D-erythritol 2,4 cyclodiphosphate dehydratase (MECDPDH2)
   2-C-methyl-D-erythritol 2,4-cyclodiphosphate + NADH => 1-hydroxy-2-methyl-2-(E)-butenyl 4-diphosphate + H2O + NAD+  (cytosol)
   Genes: WP_026636424.1

11. 1-hydroxy-2-methyl-2-(E)-butenyl 4-diphosphate reductase (dmpp) (DMPPS), EC 1.17.1.2
   H+ + 1-hydroxy-2-methyl-2-(E)-butenyl 4-diphosphate + NADH => Dimethylallyl diphosphate + H2O + NAD+  (cytosol)
   Genes: WP_026634346.1 or WP_026636295.1

12. Dimethylallyltranstransferase (DMATT), EC 2.5.1.1
   Dimethylallyl diphosphate + Isopentenyl diphosphate => Geranyl diphosphate + Diphosphate  (cytosol)
   Genes: WP_026635870.1

13. Geranyltranstransferase (GRTT), EC 2.5.1.10
   Geranyl diphosphate + Isopentenyl diphosphate => Farnesyl diphosphate + Diphosphate  (cytosol)
   Genes: WP_026635870.1

14. Heme O synthase (HEMEOS), EC 2.5.1.-
   Farnesyl diphosphate + H2O + Protoheme => Heme O + Diphosphate  (cytosol)
   Genes: WP_035323420.1

15. Octaprenyl pyrophosphate synthase (OCTDPS), EC 2.5.1.90
   Farnesyl diphosphate + 5 Isopentenyl diphosphate => All-trans-Octaprenyl diphosphate + 5 Diphosphate  (cytosol)
   Genes: WP_026633699.1

16. 1,4-dihydroxy-2-naphthoate octaprenyltransferase (DHNAOT)
   1,4-Dihydroxy-2-naphthoate + All-trans-Octaprenyl diphosphate => 2-Demethylmenaquinone 8 + CO2 + H+ + Diphosphate  (cytosol)

17. S-adenosylmethione:2-demethylmenaquinone methyltransferase (AMMQT8_2)
   2-Demethylmenaquinone 8 + S-Adenosyl-L-methionine => S-Adenosyl-L-homocysteine + H+ + Menaquinone 8  (cytosol)
   Genes: WP_026635011.1

18. Hydroxybenzoate octaprenyltransferase (HBZOPT), EC 2.5.1.39
   4-Hydroxybenzoate + All-trans-Octaprenyl diphosphate => 3-Octaprenyl-4-hydroxybenzoate + Diphosphate  (cytosol)
   Genes: WP_081804989.1

19. Octaprenyl-hydroxybenzoate decarboxylase (OPHBDC), EC 4.1.1.98
   3-Octaprenyl-4-hydroxybenzoate + H+ => 2-Octaprenylphenol + CO2  (cytosol)

20. 2-Octaprenylphenol hydroxylase (OPHHX)
   2-Octaprenylphenol + 0.5 O2 => 2-Octaprenyl-6-hydroxyphenol  (cytosol)
   Genes: WP_026635398.1

21. Undecaprenyl diphosphate synthase (UDCPDPS), EC 2.5.1, 2.5.1.31, 2.5.1.
   Farnesyl diphosphate + 8 Isopentenyl diphosphate => 8 Diphosphate + Undecaprenyl diphosphate  (cytosol)
   Genes: WP_026635887.1

22. 1-hydroxy-2-methyl-2-(E)-butenyl 4-diphosphate reductase (ipdp) (IPDPS), EC 1.17.1.2
   H+ + 1-hydroxy-2-methyl-2-(E)-butenyl 4-diphosphate + NADH => H2O + Isopentenyl diphosphate + NAD+  (cytosol)
   Genes: WP_026634346.1 or WP_026636295.1

23. Pyridoxine 5'-phosphate synthase (PDX5PS)
   1-deoxy-D-xylulose 5-phosphate + NAD+ + O-Phospho-4-hydroxy-L-threonine => CO2 + H+ + 2 H2O + NADH + Pyridoxine 5'-phosphate + Phosphate  (cytosol)
   Genes: WP_026634678.1 and WP_035322392.1

24. Pyridoxine 5'-phosphate oxidase (PDX5POi), EC 1.4.3.5
   O2 + Pyridoxine 5'-phosphate => Hydrogen peroxide + Pyridoxal 5'-phosphate  (cytosol)
   Genes: WP_026633557.1 or WP_026636271.1 or WP_051548541.1

25. D-alanine transaminase (ALATA_D2)
   D-Alanine + Pyridoxal 5'-phosphate => Pyridoxamine 5'-phosphate + Pyruvate  (cytosol)
   Genes: WP_026633609.1 or WP_026635638.1 or (WP_026633609.1 and WP_026635638.1)

26. Hypothetical enyme (HYPOE), EC 3.1.3.74
   H2O + Pyridoxamine 5'-phosphate => Phosphate + Pyridoxamine  (cytosol)

27. Pyridoxamine 5'-phosphate oxidase (PYAM5PO), EC 1.4.3.5
   H2O + O2 + Pyridoxamine 5'-phosphate => Hydrogen peroxide + Ammonium + Pyridoxal 5'-phosphate  (cytosol)
   Genes: WP_026633557.1 or WP_026636271.1

28. Alanine transaminase (ALATA_L2)
   L-Alanine + Pyridoxal 5'-phosphate => Pyridoxamine 5'-phosphate + Pyruvate  (cytosol)
   Genes: WP_026633609.1 or WP_026635638.1 or (WP_026633609.1 and WP_026635638.1)

29. Thiazole phosphate synthesis (THZPSN)
   ATP + L-Cysteine + 1-deoxy-D-xylulose 5-phosphate + L-Tyrosine => 4-Methyl-5-(2-phosphoethyl)-thiazole + L-Alanine + AMP + CO2 + H+ + H2O + Diphosphate + 4-Hydroxy-benzyl alcohol  (cytosol)
   Genes: WP_026633595.1

30. Thiamine-phosphate diphosphorylase (TMPPP), EC 2.5.1.3
   2-Methyl-4-amino-5-hydroxymethylpyrimidine diphosphate + 4-Methyl-5-(2-phosphoethyl)-thiazole + H+ => Diphosphate + Thiamin monophosphate  (cytosol)
   Genes: WP_026636256.1

31. Thiamine-phosphate kinase (TMPK), EC 2.7.4.16
   ATP + Thiamin monophosphate => ADP + Thiamine diphosphate  (cytosol)
   Genes: WP_026633595.1

32. Thiamin pyrophosphatase (TDP), EC 3.6.1.15
   H2O + Thiamine diphosphate => H+ + Phosphate + Thiamin monophosphate  (cytosol)
   Genes: WP_026636493.1

33. S-adenosylmethione:2-demthylmenaquinole methyltransferase (menaquinone 8) (AMMQLT8), EC 2.1.1.163
   2-Demethylmenaquinol 8 + S-Adenosyl-L-methionine => S-Adenosyl-L-homocysteine + H+ + Menaquinol 8  (cytosol)
   Genes: WP_026634203.1 or WP_026635011.1

34. 4-amino-2-methyl-5-phosphomethylpyrimidine synthetase (AMPMS)
   5-amino-1-(5-phospho-D-ribosyl)imidazole + H2O => 4-Amino-2-methyl-5-phosphomethylpyrimidine + 2 Formate + 4 H+  (cytosol)
   Genes: WP_026634911.1

35. Phosphomethylpyrimidine kinase (PMPK), EC 2.7.4.7
   4-Amino-2-methyl-5-phosphomethylpyrimidine + ATP => 2-Methyl-4-amino-5-hydroxymethylpyrimidine diphosphate + ADP  (cytosol)
   Genes: WP_026636256.1

36. 2-Methyl-4-amino-5-hydroxymethylpyrimidine diphosphatase (2MAHMP)
   2-Methyl-4-amino-5-hydroxymethylpyrimidine diphosphate + H2O => 4-Amino-2-methyl-5-phosphomethylpyrimidine + H+ + Phosphate  (cytosol)
   Genes: WP_026636493.1

37. 4-amino-2-methyl-5-phosphomethylpyrimidine synthetase (AMPMS2)
   5-amino-1-(5-phospho-D-ribosyl)imidazole + H2O + NAD+ => 4-Amino-2-methyl-5-phosphomethylpyrimidine + 2 Formate + 3 H+ + NADH  (cytosol)
   Genes: WP_026634911.1

38. Aspartate 1-decarboxylase (ASP1DC), EC 4.1.1.15
   L-Aspartate + H+ => Beta-Alanine + CO2  (cytosol)
   Genes: WP_026636268.1

39. Pantothenate synthase (PANTS), EC 6.3.2.1
   Beta-Alanine + ATP + (R)-Pantoate => AMP + H+ + (R)-Pantothenate + Diphosphate  (cytosol)
   Genes: WP_026636267.1

40. Pantothenate kinase (PNTK), EC 2.7.1.33
   ATP + (R)-Pantothenate => D-4'-Phosphopantothenate + ADP + H+  (cytosol)
   Genes: WP_026635808.1

41. Phosphopantothenate-cysteine ligase (PPNCL2), EC 6.3.2.5
   D-4'-Phosphopantothenate + CTP + L-Cysteine => N-((R)-4-Phosphopantothenoyl)-L-cysteine + CMP + H+ + Diphosphate  (cytosol)
   Genes: WP_026634599.1

42. Phosphopantothenoylcysteine decarboxylase (PPCDC), EC 4.1.1.36
   N-((R)-4-Phosphopantothenoyl)-L-cysteine + H+ => CO2 + Pantetheine 4'-phosphate  (cytosol)
   Genes: WP_026634599.1

43. Pantetheine-phosphate adenylyltransferase (PTPATi), EC 2.7.7.3
   ATP + H+ + Pantetheine 4'-phosphate => Dephospho-CoA + Diphosphate  (cytosol)
   Genes: WP_026636784.1

44. Dephospho-CoA kinase (DPCOAK), EC 2.7.1.24
   ATP + Dephospho-CoA => ADP + CoA + H+  (cytosol)
   Genes: WP_026633490.1

45. L-aspartate oxidase (ASPO3)
   L-Aspartate + Ubiquinone-8 => H+ + Iminoaspartate + Ubiquinol-8  (cytosol)

46. Quinolinate synthase (QULNS), EC 2.5.1.72
   Dihydroxyacetone phosphate + Iminoaspartate => 2 H2O + Phosphate + Quinolinate  (cytosol)

47. Nicotinate-nucleotide diphosphorylase (carboxylating) (NNDPR), EC 2.4.2.19
   2 H+ + 5-Phospho-alpha-D-ribose 1-diphosphate + Quinolinate => CO2 + Nicotinate D-ribonucleotide + Diphosphate  (cytosol)
   Genes: WP_026633455.1

48. Biotin synthase (ala-L producing) (BTS2)
   L-Cysteine + Dethiobiotin => L-Alanine + Biotin + 2 H+  (cytosol)
   Genes: WP_081804988.1

49. Biotin synthase (BTS3r), EC 2.8.1.6
   Dethiobiotin + 2 Sulfur <=> Biotin + Hydrogen sulfide  (cytosol)

50. Biotin synthase (BTS4), EC 2.8.1.6
   S-Adenosyl-L-methionine + Dethiobiotin + Sulfur => Biotin + 5'-Deoxyadenosine + H+ + L-Methionine  (cytosol)
   Genes: WP_081804988.1

51. 5'-deoxyadenosine nuclosidase (5DOAN)
   5'-Deoxyadenosine + H2O => 5'-deoxyribose + Adenine  (cytosol)

52. 3,4-Dihydroxy-2-butanone-4-phosphate synthase (DB4PS), EC 4.1.99.12
   D-Ribulose 5-phosphate => 3,4-dihydroxy-2-butanone 4-phosphate + Formate + H+  (cytosol)
   Genes: WP_026633601.1 or WP_051548374.1

53. Riboflavin synthase (RBFSa), EC 2.5.1.78
   4-(1-D-Ribitylamino)-5-aminouracil + 3,4-dihydroxy-2-butanone 4-phosphate => 6,7-Dimethyl-8-(1-D-ribityl)lumazine + 2 H2O + Phosphate  (cytosol)
   Genes: WP_026633599.1

54. Riboflavin synthase (RBFSb), EC 2.5.1.9
   2 6,7-Dimethyl-8-(1-D-ribityl)lumazine => 4-(1-D-Ribitylamino)-5-aminouracil + Riboflavin  (cytosol)
   Genes: WP_026633602.1

55. Riboflavin kinase (RBFK), EC 2.7.1.26
   ATP + Riboflavin => ADP + FMN + H+  (cytosol)
   Genes: WP_026636292.1

56. FMN adenylyltransferase (FMNAT), EC 2.7.7.2
   ATP + FMN + H+ => FAD + Diphosphate  (cytosol)
   Genes: WP_026636292.1

57. FMN reductase (FMNRx), EC 1.5.1.42
   FMN + H+ + NADH => Reduced FMN + NAD+  (cytosol)
   Genes: WP_026633227.1 or WP_026633290.1 or WP_026636220.1

58. FMN reductase (FMNRx2), EC 1.5.1.39
   FMN + H+ + NADPH => Reduced FMN + NADP+  (cytosol)
   Genes: WP_026633227.1 or WP_026633290.1

59. 1,4-dihydroxy-2-napthoyl-CoA synthase (DHNCOAS)
   H+ + O-Succinylbenzoyl-CoA => 1,4-dihydroxy-2-napthoyl-CoA + H2O  (cytosol)

60. 1,4-dihydroxy-2-napthoyl-CoA thioesterase (DHNCOAT)
   1,4-dihydroxy-2-napthoyl-CoA + H2O => CoA + 1,4-Dihydroxy-2-naphthoate + H+  (cytosol)
   Genes: WP_026633627.1

61. 1-Deoxy-D-xylulose kinase (DXYLK), EC 2.7.1
   ATP + 1-deoxy-D-xylulose => ADP + 1-deoxy-D-xylulose 5-phosphate + H+  (cytosol)
   Genes: WP_026634819.1

62. Erythrose 4-phosphate dehydrogenase (E4PD), EC 1.2.1.72
   D-Erythrose 4-phosphate + H2O + NAD+ <=> 4-Phospho-D-erythronate + 2 H+ + NADH  (cytosol)
   Genes: WP_026635526.1

63. Erythronate 4-phosphate (4per) dehydrogenase (PERD), EC 1.1.1.290
   4-Phospho-D-erythronate + NAD+ <=> H+ + NADH + 2-Oxo-3-hydroxy-4-phosphobutanoate  (cytosol)

64. O-Phospho-4-hydroxy-L-threonine:2-oxoglutarate aminotransferase (OHPBAT), EC 2.6.1.52
   L-Glutamate + 2-Oxo-3-hydroxy-4-phosphobutanoate <=> 2-Oxoglutarate + O-Phospho-4-hydroxy-L-threonine  (cytosol)
   Genes: WP_026636499.1

65. 4-Hydroxy-L-threonine synthase (4HTHRS), EC 4.2.3.1
   H2O + O-Phospho-4-hydroxy-L-threonine => 4-Hydroxy-L-threonine + Phosphate  (cytosol)
   Genes: WP_026633372.1

66. 4-Hydroxy-L-threonine kinase (4HTHRK), EC 2.7.1
   4-Hydroxy-L-threonine + ATP => ADP + H+ + O-Phospho-4-hydroxy-L-threonine  (cytosol)

67. GDP diphosphokinase (GDPDPK), EC 2.7.6.5
   ATP + GDP => AMP + H+ + Guanosine 3',5'-bis(diphosphate)  (cytosol)
   Genes: WP_026633812.1 or WP_026636834.1

68. Guanosine-3',5'-bis(diphosphate) 3'-diphosphatase (PPGPPDP), EC 3.1.7.2
   H2O + Guanosine 3',5'-bis(diphosphate) => GDP + Diphosphate  (cytosol)
   Genes: WP_026633812.1

69. Gamma-glutamylcysteine synthetase (GLUCYS), EC 6.3.2.2
   ATP + L-Cysteine + L-Glutamate => ADP + Gamma-L-Glutamyl-L-cysteine + H+ + Phosphate  (cytosol)

70. Glutathione synthetase (GTHS), EC 6.3.2.3
   ATP + Gamma-L-Glutamyl-L-cysteine + Glycine => ADP + Reduced glutathione + H+ + Phosphate  (cytosol)
   Genes: WP_026633543.1

71. Formaldehyde glutathione ligase (spontaneous) (FALGTHLs), EC 4.4.1.22
   Formaldehyde + Reduced glutathione <=> Hydroxymethylglutathione  (cytosol)
   Genes: none (spontaneous)

72. Formaldehyde dehydrogenase (FALDH2), EC 1.1.1, 1.1.1.284
   Hydroxymethylglutathione + NAD+ <=> S-Formylglutathione + H+ + NADH  (cytosol)
   Genes: WP_026634901.1

73. S-Formylglutathione hydralase (SFGTHi), EC 3.1.2.12
   S-Formylglutathione + H2O => Formate + Reduced glutathione + H+  (cytosol)
   Genes: WP_026635223.1

74. Glutathione oxidoreductase (GTHOr), EC 1.8.1.7
   Oxidized glutathione + H+ + NADPH <=> 2 Reduced glutathione + NADP+  (cytosol)
   Genes: WP_026635234.1

75. Glutathione hydralase (periplasmic) (GTHRDHpp), EC 3.4.19, 3.4.19.13
   Reduced glutathione + H2O => Cys-Gly + L-Glutamate  (periplasm)
   Genes: WP_035324197.1

76. GTP cyclohydrolase I (GTPCI), EC 3.5.4.16
   GTP + H2O => 2-Amino-4-hydroxy-6-(erythro-1,2,3-trihydroxypropyl)dihydropteridine triphosphate + Formate + H+  (cytosol)
   Genes: WP_026634975.1

77. Dihydroneopterin triphosphate pyrophosphatase (DNTPPA), EC 3.6.1.67
   2-Amino-4-hydroxy-6-(erythro-1,2,3-trihydroxypropyl)dihydropteridine triphosphate + H2O => Dihydroneopterin monophosphate + H+ + Diphosphate  (cytosol)
   Genes: WP_026634159.1 or WP_026635337.1 or WP_026636794.1 or WP_035322348.1

78. Dihydroneopterin monophosphate dephosphorylase (DNMPPA), EC 3.6.1.-
   Dihydroneopterin monophosphate + H2O => Dihydroneopterin + Phosphate  (cytosol)
   Genes: WP_026634159.1 or WP_026635337.1 or WP_026636794.1 or WP_081804993.1

79. Dihydroneopterin aldolase reversible (DHNPA2r), EC 4.1.2.25
   Dihydroneopterin <=> 6-hydroxymethyl dihydropterin + Glycolaldehyde  (cytosol)
   Genes: WP_026633982.1

80. 6-hydroxymethyl-dihydropterin pyrophosphokinase (HPPK2), EC 2.7.6.3
   6-hydroxymethyl dihydropterin + ATP => 6-hydroxymethyl-dihydropterin pyrophosphate + AMP + H+  (cytosol)
   Genes: WP_026636265.1

81. GTP cyclohydrolase II (25drapp) (GTPCII2), EC 3.5.4.25
   GTP + 3 H2O => 2,5-Diamino-6-(ribosylamino)-4-(3H)-pyrimidinone 5'-phosphate + Formate + 2 H+ + Diphosphate  (cytosol)
   Genes: WP_051548374.1

82. Diaminohydroxyphosphoribosylaminopryrimidine deaminase (25drapp) (DHPPDA2), EC 3.5.4.26
   2,5-Diamino-6-(ribosylamino)-4-(3H)-pyrimidinone 5'-phosphate + H+ + H2O => 5-Amino-6-(5'-phosphoribosylamino)uracil + Ammonium  (cytosol)
   Genes: WP_026633607.1

83. 5-amino-6-(5-phosphoribosylamino)uracil reductase (APRAUR), EC 1.1.1.193
   5-Amino-6-(5'-phosphoribosylamino)uracil + H+ + NADPH => 5-Amino-6-(5'-phosphoribitylamino)uracil + NADP+  (cytosol)
   Genes: WP_026633607.1

84. Pyrimidine phosphatase (PMDPHT), EC 3.1.3.-
   5-Amino-6-(5'-phosphoribitylamino)uracil + H2O => 4-(1-D-Ribitylamino)-5-aminouracil + Phosphate  (cytosol)

85. GTP diphosphokinase (GTPDPK), EC 2.7.6.5
   ATP + GTP => AMP + Guanosine 3'-diphosphate 5'-triphosphate + H+  (cytosol)
   Genes: WP_026636834.1

86. Guanosine 3'-diphosphate 5'-triphosphate 3'-diphosphatase (GDPTPDP), EC 3.1.7.2
   Guanosine 3'-diphosphate 5'-triphosphate + H2O => GTP + Diphosphate  (cytosol)
   Genes: WP_026633812.1

87. Guanosine-5'-triphosphate,3'-diphosphate diphosphatase (GTPDPDP), EC 3.6.1.40
   Guanosine 3'-diphosphate 5'-triphosphate + H2O => H+ + Phosphate + Guanosine 3',5'-bis(diphosphate)  (cytosol)
   Genes: WP_026636245.1

88. Hydroxymethylpyrimidine kinase (ATP) (HMPK1), EC 2.7.1.49
   4-Amino-5-hydroxymethyl-2-methylpyrimidine + ATP => 4-Amino-2-methyl-5-phosphomethylpyrimidine + ADP + H+  (cytosol)
   Genes: WP_026636256.1

89. Isochorismate synthase (ICHORS), EC 5.4.4.2
   Chorismate <=> Isochorismate  (cytosol)

90. Isochorismatase (ICHORT), EC 3.3.2.1
   H2O + Isochorismate => 2,3-Dihydro-2,3-dihydroxybenzoate + Pyruvate  (cytosol)
   Genes: WP_026634843.1

91. 2,3-dihydro-2,3-dihydroxybenzoate dehydrogenase (DHBD), EC 1.3.1.28
   2,3-Dihydro-2,3-dihydroxybenzoate + NAD+ <=> 2,3-Dihydroxybenzoate + H+ + NADH  (cytosol)
   Genes: WP_026633355.1

92. 2,3-dihydroxybenzoate adenylate synthase (DHBSr), EC 2.7.7.58
   2,3-Dihydroxybenzoate + ATP => (2,3-Dihydroxybenzoyl)adenylate + Diphosphate  (cytosol)

93. Enterochelin synthase (ENTCS)
   3 (2,3-Dihydroxybenzoyl)adenylate + 3 L-seryl-AMP => 6 AMP + Enterochelin + 9 H+  (cytosol)
   Genes: WP_026633157.1

94. Enterochelin synthase (ENTCS_1)
   3 (2,3-Dihydroxybenzoyl)adenylate + 3 L-seryl-AMP => 6 AMP + Enterochelin + 6 H+  (cytosol)
   Genes: WP_026633157.1

95. Lipoyl(octanoyl) transferase (LIPOCT)
   H+ + Octanoyl-ACP (n-C8:0ACP) => Acyl carrier protein + Octanoate (protein bound)  (cytosol)
   Genes: WP_051548310.1

96. Lipoate synthase (LIPOS)
   [4Fe-4S] iron-sulfur cluster + 2 S-Adenosyl-L-methionine + H+ + NAD+ + Octanoate (protein bound) => [2Fe-2S] iron-sulfur cluster + 2 5'-Deoxyadenosine + 2 Fe2+ + Lipoate (protein bound) + 2 L-Methionine + NADH  (cytosol)
   Genes: WP_026633415.1

97. Biotin synthase (BTS5)
   [2Fe-2S] iron-sulfur cluster + S-Adenosyl-L-methionine + Dethiobiotin => [2Fe-1S] desulfurated iron-sulfur cluster + Biotin + 5'-Deoxyadenosine + H+ + L-Methionine  (cytosol)
   Genes: WP_081804988.1

98. SUF [2Fe-2S] regeneration (S2FE2SR)
   [2Fe-1S] desulfurated iron-sulfur cluster + ATP + H2O + SufBCD scaffold complex + SufSE with bound sulfur => ADP + 5 H+ + Phosphate + SufBCD with bound [2Fe-2S] cluster + SufSE sulfur acceptor complex  (cytosol)
   Genes: WP_026635142.1 and WP_026635143.1 and WP_026635144.1 and WP_026635269.1 and WP_051548634.1

99. SUF [2Fe-2S] Synthesis II (S2FE2SS2)
   ATP + FADH2 + 2 Fe2+ + H2O + SufBCD with bound [2Fe-2S] cluster + 2 SufSE with bound sulfur => ADP + FAD + 7 H+ + Phosphate + SufBCD with two bound [2Fe-2S] clusters + 2 SufSE sulfur acceptor complex  (cytosol)

100. SUF [4Fe-4S] Reduction (S4FE4SR)
   FADH2 + 2 H+ + SufBCD with two bound [2Fe-2S] clusters => FAD + SufBCD with bound [4Fe-4S] cluster  (cytosol)
   Genes: WP_026635142.1 and WP_026635143.1 and WP_051548634.1

101. SUF [4Fe-4S] Transfer (S4FE4ST)
   4 H+ + SufBCD with bound [4Fe-4S] cluster => [4Fe-4S] iron-sulfur cluster + SufBCD scaffold complex  (cytosol)
   Genes: WP_026635142.1 and WP_026635143.1 and WP_026635243.1 and WP_051548634.1

102. SUF Cysteine desulfuration (SCYSDS)
   L-Cysteine + SufSE sulfur acceptor complex => L-Alanine + SufSE with bound sulfur  (cytosol)
   Genes: WP_026635144.1 and WP_026635269.1

103. SUF [2Fe-2S] Transfer (S2FE2ST)
   4 H+ + SufBCD with bound [2Fe-2S] cluster => [2Fe-2S] iron-sulfur cluster + SufBCD scaffold complex  (cytosol)
   Genes: WP_026635142.1 and WP_026635143.1 and WP_026635243.1 and WP_051548634.1

104. Ferrochelatase (FCLT), EC 4.99.1.1
   Fe2+ + Protoporphyrin => 2 H+ + Protoheme  (cytosol)
   Genes: WP_026635410.1

105. Sirohydrochlorin ferrochelatase (SHCHF), EC 4.99.1.4
   Fe2+ + Sirohydrochlorin => 3 H+ + Siroheme  (cytosol)
   Genes: WP_026634396.1

106. 3-methyl-2-oxobutanoate hydroxymethyltransferase (MOHMT), EC 2.1.2.11
   3-Methyl-2-oxobutanoate + H2O + 5,10-Methylenetetrahydrofolate => 2-Dehydropantoate + 5,6,7,8-Tetrahydrofolate  (cytosol)
   Genes: WP_026636266.1

107. 2-dehydropantoate 2-reductase (DPR), EC 1.1.1.169
   2-Dehydropantoate + H+ + NADPH => NADP+ + (R)-Pantoate  (cytosol)
   Genes: WP_026635190.1 or WP_035322243.1

108. NAD diphosphatase (NADDP), EC 3.6.1.9
   H2O + NAD+ => AMP + 2 H+ + NMN  (cytosol)
   Genes: WP_026635331.1 or WP_026636444.1

109. Nicotinamide-nucleotide adenylyltransferase (NMNAT), EC 2.7.7.18
   ATP + H+ + NMN => NAD+ + Diphosphate  (cytosol)

110. NAD kinase (NADK), EC 2.7.1.23
   ATP + NAD+ => ADP + H+ + NADP+  (cytosol)
   Genes: WP_026633297.1

111. NAD synthase (nh3) (NADS1), EC 6.3.1.5
   ATP + Deamino-NAD+ + Ammonium => AMP + H+ + NAD+ + Diphosphate  (cytosol)
   Genes: WP_026633658.1

112. Nmn hydrolysis (NMNR), EC 3.1.3.5
   H2O + NMN => Phosphate + N Ribosylnicotinamide C11H15N2O5  (extracellular space)
   Genes: WP_026635361.1

113. Nicotinamidase (NNAM), EC 3.5.1.19
   H2O + Nicotinamide => Nicotinate + Ammonium  (cytosol)
   Genes: WP_026635759.1 or WP_026636144.1 or WP_051548954.1

114. Nicotinic acid mononucleotide pyrophosphorylase (NAMNPP), EC 6.3.4.21
   ATP + H2O + Nicotinate + 5-Phospho-alpha-D-ribose 1-diphosphate => ADP + Nicotinate D-ribonucleotide + Phosphate + Diphosphate  (cytosol)
   Genes: WP_026636205.1

115. Pyridoxal kinase (PYDXK), EC 2.7.1.35
   ATP + Pyridoxal => ADP + H+ + Pyridoxal 5'-phosphate  (cytosol)

116. Ribosylnicotinamide kinase (RNMK), EC 2.7.1.22
   ATP + N Ribosylnicotinamide C11H15N2O5 => ADP + H+ + NMN  (cytosol)
   Genes: WP_026635534.1

117. (L-seryl)adenylate synthase (SERASr)
   ATP + H+ + L-Serine <=> Diphosphate + L-seryl-AMP  (cytosol)
   Genes: WP_081805020.1

118. Coproporphyrinogen oxidase (O2 required) (CPPPGO), EC 1.3.3.3
   Coproporphyrinogen III + 2 H+ + O2 => 2 CO2 + 2 H2O + Protoporphyrinogen IX  (cytosol)
   Genes: WP_026635384.1

119. Protoporphyrinogen oxidase (aerobic) (PPPGO), EC 1.3.3.4
   1.5 O2 + Protoporphyrinogen IX => 3 H2O + Protoporphyrin  (cytosol)
   Genes: WP_026635103.1 or WP_026635666.1

120. Oxygen Independent coproporphyrinogen-III oxidase (CPPPGO2), EC 1.3.99.22
   2 S-Adenosyl-L-methionine + Coproporphyrinogen III => 2 CO2 + 2 5'-Deoxyadenosine + 2 L-Methionine + Protoporphyrinogen IX  (cytosol)
   Genes: WP_026633824.1 or WP_026634162.1

121. Glutamate-1-semialdehyde aminotransferase (G1SAT), EC 5.4.3.8
   L-Glutamate 1-semialdehyde <=> 5-Amino-4-oxopentanoate  (cytosol)
   Genes: WP_026634879.1

122. Porphobilinogen synthase (PPBNGS), EC 4.2.1.24
   2 5-Amino-4-oxopentanoate => H+ + 2 H2O + Porphobilinogen  (cytosol)
   Genes: WP_026635475.1

123. Hydroxymethylbilane synthase (HMBS), EC 4.3.1.8
   H2O + 4 Porphobilinogen => Hydroxymethylbilane + 4 Ammonium  (cytosol)
   Genes: WP_026634745.1

124. Uroporphyrinogen-III synthase (UPP3S), EC 4.2.1.75
   Hydroxymethylbilane => H2O + Uroporphyrinogen III  (cytosol)
   Genes: WP_026634962.1 or WP_035322477.1

125. Uroporphyrinogen methyltransferase (UPP3MT), EC 2.1.1.107
   2 S-Adenosyl-L-methionine + Uroporphyrinogen III => 2 S-Adenosyl-L-homocysteine + Dihydrosirohydrochlorin + H+  (cytosol)
   Genes: WP_026634396.1 or WP_035322477.1

126. Sirohydrochlorin dehydrogenase (NAD) (SHCHD2), EC 1.3.1.76
   Dihydrosirohydrochlorin + NAD+ => H+ + NADH + Sirohydrochlorin  (cytosol)
   Genes: WP_026634396.1

127. Uroporphyrinogen decarboxylase (uroporphyrinogen III) (UPPDC1), EC 4.1.1.37
   4 H+ + Uroporphyrinogen III => 4 CO2 + Coproporphyrinogen III  (cytosol)
   Genes: WP_026633565.1

128. Glutamyl-tRNA reductase (GLUTRR), EC 1.2.1.70
   L-Glutamyl-tRNA(Glu) + H+ + NADPH => L-Glutamate 1-semialdehyde + NADP+ + TRNA (Glu)  (cytosol)
   Genes: WP_026636689.1

129. Glutamyl-tRNA synthetase (GLUTRS), EC 6.1.1.24
   ATP + L-Glutamate + TRNA (Glu) => AMP + L-Glutamyl-tRNA(Glu) + Diphosphate  (cytosol)
   Genes: WP_026633162.1 or WP_026636226.1